A KEGG organism pathway
Organism: Pelagerythrobacter marensis (Prokaryotes > Bacteria > Alphaproteobacteria > Pelagerythrobacter)
Projected from a reference pathway through KEGG orthologs, so not all of it need apply to this organism.

Genes
* AM2010_794: Single-stranded DNA-specific exonuclease [K07462; EC 3.1.-.-]
* AM2010_1751: Single-stranded DNA-binding protein [K03111]
* AM2010_1776: DNA replication and repair protein RecF [K03629]
* AM2010_484: DNA repair protein RecO (Recombination protein O) [K03584]
* AM2010_1230: recombinase RecR [K06187]
* AM2010_1189: Protein RecA [K03553]
* AM2010_1995: DNA polymerase [K02335; EC 2.7.7.7]
* AM2010_2681: Holliday junction ATP-dependent DNA helicase RuvA [K03550]
* AM2010_2679: Holliday junction ATP-dependent DNA helicase RuvB [K03551; EC 5.6.2.4]
* AM2010_1968: Crossover junction endodeoxyribonuclease RuvC [K01159; EC 3.1.21.10]
* AM2010_1064: DNA helicase [K03655; EC 5.6.2.4]
* AM2010_593: DNA polymerase III alpha subunit [K02337; EC 2.7.7.7]
* AM2010_1140: DNA polymerase III subunit beta [K02338; EC 2.7.7.7]
* AM2010_708: DNA polymerase III subunit gamma/tau [K02343; EC 2.7.7.7]
* AM2010_2330: DNA polymerase III subunit delta [K02340; EC 2.7.7.7]
* AM2010_953: DNA polymerase III delta prime subunit [K02341; EC 2.7.7.7]
* AM2010_2399: DNA polymerase III subunit epsilon [K02342; EC 2.7.7.7]
* AM2010_2251: DNA polymerase III epsilon subunit [K02342; EC 2.7.7.7]
* AM2010_1444: Exonuclease RNase T and DNA polymerase III [K02342; EC 2.7.7.7]
* AM2010_1756: DNA polymerase III subunit chi [K02339; EC 2.7.7.7]
* AM2010_1494: Primosomal protein N [K04066; EC 5.6.2.4]

This pathway is Homologous recombination - Pelagerythrobacter marensis.
KEGG pathway amx03440
Class: Genetic Information Processing > Replication and repair

Homologous recombination (HR) is essential for the accurate repair of DNA double-strand breaks (DSBs), potentially lethal lesions. HR takes place in the late S-G2 phase of the cell cycle and involves the generation of a single-stranded region of DNA, followed by strand invasion, formation of a Holliday junction, DNA synthesis using the intact strand as a template, branch migration and resolution. It is investigated that RecA/Rad51 family proteins play a central role. The breast cancer susceptibility protein Brca2 and the RecQ helicase BLM (Bloom syndrome mutated) are tumor suppressors that maintain genome integrity, at least in part, through HR.
